Protein lipoylation via exogenous pathway in Corallococcus exiguus

Class: Protein modification. Proteins placed by automatic annotation (unreviewed entries).

Sub-pathway: protein N(6)-(lipoyl)lysine from lipoate
Step 1 of 2: lipoate--protein ligase (EC 6.3.1.20). Genes: GTZ93_30645 (A0A7X5BUB7)
  L-lysyl-[lipoyl-carrier protein] + (R)-lipoate + ATP = N(6)-[(R)-lipoyl]-L-lysyl-[lipoyl-carrier protein] + AMP + diphosphate + H(+) [RHEA:49288]
